ZNF789: predicted functional interactions
Reactome functional interaction network. Organism: Homo sapiens.

ZNF789 has a predicted functional interaction (classifier score) with DMTF1 (0.92), SCRT1 (0.89), VEZF1 (0.89), ZBTB48 (0.89), ZNF14 (0.89), ZNF141 (0.88), ZNF142 (0.89), ZNF18 (0.89), ZNF226 (0.89), ZNF248 (0.91), ZNF26 (0.90), ZNF324 (0.91), ZNF345 (0.91), ZNF44 (0.89), ZNF441 (0.89), ZNF442 (0.89), ZNF443 (0.89), ZNF514 (0.90), ZNF517 (0.89), ZNF563 (0.89), ZNF57 (0.89), ZNF696 (0.89), ZNF700 (0.89), ZNF709 (0.89), ZNF721 (0.88), ZNF777 (0.89), ZNF791 (0.89), ZNF799 (0.89), ZNF800 (0.89), ZNF823 (0.89), ZNF875 (0.89).